# Aldosterone-regulated sodium reabsorption - Chlorocebus sabaeus (green monkey)
KEGG pathway csab04960
Organism: Chlorocebus sabaeus (green monkey) (Eukaryotes > Animals > Mammals > Primates)
Derived from the reference map by orthology, which does not show that the pathway is active here.
Class: Organismal Systems > Excretory system

[Interactions and regulation (reference wiring, genes placed by orthology)]
* Cortisol activates NR3C2.
* NR3C2 induces expression of SCNN1A/SCNN1B/SCNN1G, SGK1, KRAS, FXYD4 and ATP1A4 group (ATP1A4, ATP1A2, ATP1A1, ATP1A3, ATP1B1, ATP1B3, ATP1B2, ATP1B4, FXYD2).
* SGK1 activates KCNJ1.
* SGK1 inhibits NEDD4L by phosphorylation.
* NEDD4L ubiquitinates SCNN1A/SCNN1B/SCNN1G.
* KRAS indirectly activates PIK3R1 group (PIK3R1, PIK3R3, PIK3R2, PIK3CA, PIK3CD, PIK3CB).
* PIK3R1 group activates Phosphatidylinositol-3,4,5-trisphosphate.
* Phosphatidylinositol-3,4,5-trisphosphate activates PDPK1.
* PDPK1 activates SGK1 by phosphorylation.
* Aldosterone activates NR3C2.
* SFN binds NEDD4L.
* INS activates INSR.
* INSR activates IRS1.
* IRS1 activates PIK3R1 group.
* IGF1 activates INSR.

[Genes]
* HSD11B2 (103233278): hydroxysteroid 11-beta dehydrogenase 2 [K00071; EC 1.1.1.-]
* PIK3CA (103221212): phosphatidylinositol-4,5-bisphosphate 3-kinase catalytic subunit alpha [K00922; EC 2.7.1.153]
* PIK3CD (103225637): phosphatidylinositol-4,5-bisphosphate 3-kinase catalytic subunit delta [K00922; EC 2.7.1.153]
* PIK3CB (103241599): phosphatidylinositol-4,5-bisphosphate 3-kinase catalytic subunit beta [K00922; EC 2.7.1.153]
* FXYD2 (103248564): FXYD domain containing ion transport regulator 2 [K01538]
* ATP1A4 (103223730): ATPase Na+/K+ transporting subunit alpha 4 [K01539; EC 7.2.2.13]
* ATP1A2 (103223733): ATPase Na+/K+ transporting subunit alpha 2 [K01539; EC 7.2.2.13]
* ATP1A1 (103224143): ATPase Na+/K+ transporting subunit alpha 1 [K01539; EC 7.2.2.13]
* ATP1A3 (103234751): ATPase Na+/K+ transporting subunit alpha 3 [K01539; EC 7.2.2.13]
* ATP1B1 (103230624): ATPase Na+/K+ transporting subunit beta 1 [K01540]
* ATP1B3 (103241560): ATPase Na+/K+ transporting subunit beta 3 [K01540]
* ATP1B2 (103242319): ATPase Na+/K+ transporting subunit beta 2 [K01540]
* ATP1B4 (103247357): ATPase Na+/K+ transporting family member beta 4 [K01540]
* PIK3R1 (103222594): phosphoinositide-3-kinase regulatory subunit 1 [K02649]
* PIK3R3 (103224900): phosphoinositide-3-kinase regulatory subunit 3 [K02649]
* PIK3R2 (103234391): phosphoinositide-3-kinase regulatory subunit 2 [K02649]
* PRKCA (103243171): protein kinase [K02677; EC 2.7.11.13]
* MAPK1 (103222941): mitogen-activated protein kinase 1 [K04371; EC 2.7.11.24]
* MAPK3 (103230532): mitogen-activated protein kinase 3 [K04371; EC 2.7.11.24]
* INS (103239029): insulin [K04526]
* INSR (103234346): insulin receptor [K04527; EC 2.7.10.1]
* SCNN1A (103218447): sodium channel epithelial 1 alpha subunit [K04824]
* SCNN1B (103229709): sodium channel epithelial 1 beta subunit [K04825]
* SCNN1G (103229693): sodium channel epithelial 1 gamma subunit [K04827]
* KCNJ1 (103248815): potassium voltage-gated channel subfamily J member 1 [K04995]
* IGF1 (103238957): insulin like growth factor 1 [K05459]
* PDPK1 (103247598): 3-phosphoinositide dependent protein kinase 1 [K06276; EC 2.7.11.1]
* SFN (103225311): stratifin [K06644]
* KRAS (103218763): KRAS proto-oncogene, GTPase [K07827]
* NR3C2 (103236358): nuclear receptor subfamily 3 group C member 2 [K08555]
* SGK1 (103240340): serum/glucocorticoid regulated kinase 1 [K13302; EC 2.7.11.1]
* NEDD4L (103244214): neural precursor cell expressed, developmentally down-regulated 4-like, E3 ubiquitin protein ligase [K13305; EC 2.3.2.26]
* NHERF2 (103226522): SLC9A3 regulator 2 [K13358]
* FXYD4 (103215759): FXYD domain containing ion transport regulator 4 [K13359]
* IRS1 (103217981): insulin receptor substrate 1 [K16172]
* PRKCB (103229829): protein kinase [K19662; EC 2.7.11.13]
* PRKCG (103235232): protein kinase [K19663; EC 2.7.11.13]
